A KEGG organism pathway
Organism: Methanobacterium ferruginis (Prokaryotes > Archaea > Methanobacteriota > Methanobacterium)
Derived from the reference map by orthology, which does not show that the pathway is active here.

## Reactions
* L-Cysteate => Taurine. L-Cysteate <=> Taurine + CO2 (R01682, EC 4.1.1.15). Catalysed by glutamate decarboxylase: GCM10025860_00440.
* L-Alanine <=> Pyruvate. L-Alanine + NAD+ + H2O <=> Pyruvate + Ammonia + NADH + H+ (R00396, EC 1.4.1.1). Catalysed by alanine dehydrogenase: GCM10025860_07930.
* 3-Sulfino-L-alanine => Hypotaurine. 3-Sulfino-L-alanine <=> Hypotaurine + CO2 (R02466, EC 4.1.1.15). Catalysed by glutamate decarboxylase: GCM10025860_00440.

## Compounds on the reference map, across all species
Pyruvate; Acetyl-CoA; L-Glutamate; 2-Oxoglutarate; Acetate; L-Alanine; Acetaldehyde; Sulfite; L-Cysteine; Acetyl phosphate; Taurine; L-Cysteate; Hypotaurine; Sulfoacetaldehyde; 3-Sulfino-L-alanine; Cysteamine; Taurocyamine; N-Phosphotaurocyamine; Taurocholate; 2-Hydroxyethanesulfonate; 5-L-Glutamyl-taurine; Aminoacetaldehyde; Sulfoacetate; Sulfoacetyl-CoA

This pathway is Taurine and hypotaurine metabolism - Methanobacterium ferruginis.
KEGG pathway mfeg00430
Class: Metabolism > Metabolism of other amino acids

## Related pathways
* Cysteine and methionine metabolism; Pyruvate metabolism
